MapMan bin: Amino acid metabolism > biosynthesis > aspartate family > asparagine > L-asparaginase
Species: Petunia axillaris
Database: MapMan bin assignment (PLAZA 5.0)
Identifier: 4.1.2.1.2
Parent bin: Amino acid metabolism > biosynthesis > aspartate family > asparagine

Genes assigned to this bin (3):
- Peaxi162Scf00013g00739
- Peaxi162Scf00017g03274
- Peaxi162Scf00229g01513
